A KEGG organism pathway
Organism: Kosakonia oryzae (Prokaryotes > Bacteria > Enterobacteria > Kosakonia)
Projected from a reference pathway through KEGG orthologs, so not all of it need apply to this organism.

[Reactions]
* Serotonin => N-Acetylserotonin. Acetyl-CoA + Serotonin <=> CoA + N-Acetylserotonin (R02911, EC 2.3.1.87). Catalysed by aralkylamine N-acetyltransferase: AWR26_07085.
* 3-Hydroxyanthranilate => Cinnavalininate. 2 3-Hydroxyanthranilate + 4 Oxygen <=> Cinnavalininate + 2 Superoxide + 2 Hydrogen peroxide + 2 H+ (R02670, EC 1.11.1.21, 1.11.1.6). Catalysed by catalase: AWR26_12325, katE (AWR26_14835); catalase-peroxidase: katG (AWR26_11045).
* Indolepyruvate => Indole-3-acetaldehyde. Indolepyruvate <=> Indole-3-acetaldehyde + CO2 (R01974, EC 4.1.1.74). Catalysed by indolepyruvate decarboxylase: AWR26_07600.
* Indole-3-acetaldehyde => Indole-3-acetate. Indole-3-acetaldehyde + NAD+ + H2O <=> Indole-3-acetate + NADH + H+ (R02678, EC 1.2.1.3). Catalysed by aldehyde dehydrogenase (NAD+): AWR26_13385.
* (Indol-3-yl)acetamide => Indole-3-acetate. (Indol-3-yl)acetamide + H2O <=> Indole-3-acetate + Ammonia (R03096, EC 3.5.1.4). Catalysed by amidase: AWR26_07355, AWR26_13260.
* 2-Oxoadipate => Glutaryl-CoA. 2-Oxoadipate + CoA + NAD+ <=> Glutaryl-CoA + CO2 + NADH + H+ (R01933, EC 1.2.1.-). Catalysed by dihydrolipoyl dehydrogenase: lpdA (AWR26_20895); 2-oxoglutarate dehydrogenase E2 component (dihydrolipoamide succinyltransferase): odhB (AWR26_17575).
* Crotonoyl-CoA => (S)-3-Hydroxybutanoyl-CoA. (S)-3-Hydroxybutanoyl-CoA <=> Crotonoyl-CoA + H2O (R03026, EC 4.2.1.17). Catalysed by 3-hydroxyacyl-CoA dehydrogenase / enoyl-CoA hydratase / 3-hydroxybutyryl-CoA epimerase: fadJ (AWR26_07825); 3-hydroxyacyl-CoA dehydrogenase / enoyl-CoA hydratase / 3-hydroxybutyryl-CoA epimerase / enoyl-CoA isomerase: fadB (AWR26_23955).
* (S)-3-Hydroxybutanoyl-CoA => Acetoacetyl-CoA. (S)-3-Hydroxybutanoyl-CoA + NAD+ <=> Acetoacetyl-CoA + NADH + H+ (R01975, EC 1.1.1.35). Catalysed by 3-hydroxyacyl-CoA dehydrogenase / enoyl-CoA hydratase / 3-hydroxybutyryl-CoA epimerase: fadJ; 3-hydroxyacyl-CoA dehydrogenase / enoyl-CoA hydratase / 3-hydroxybutyryl-CoA epimerase / enoyl-CoA isomerase: fadB.
* Acetoacetyl-CoA => Acetyl-CoA. 2 Acetyl-CoA <=> CoA + Acetoacetyl-CoA (R00238, EC 2.3.1.9). Catalysed by acetyl-CoA C-acetyltransferase: AWR26_00190, AWR26_04460, AWR26_16545.
* 5-Hydroxyindoleacetaldehyde => 5-Hydroxyindoleacetate. 5-Hydroxyindoleacetaldehyde + NAD+ + H2O <=> 5-Hydroxyindoleacetate + H+ + NADH (R04903, EC 1.2.1.3). Catalysed by aldehyde dehydrogenase (NAD+): AWR26_13385.

This pathway is Tryptophan metabolism - Kosakonia oryzae.
KEGG pathway kor00380
Class: Metabolism > Amino acid metabolism
